GMP biosynthesis via salvage pathway in Teichococcus aestuarii

Class: Purine metabolism. Proteins placed by automatic annotation (unreviewed entries).

Sub-pathway: GMP from guanine
Step 1 of 1: hypoxanthine phosphoribosyltransferase (EC 2.4.2.8); xanthine phosphoribosyltransferase (EC 2.4.2.22). Genes: gpt (CR165_19025, A0A2U1UZY6)
  GMP + diphosphate = guanine + 5-phospho-alpha-D-ribose 1-diphosphate [RHEA:25424]
  IMP + diphosphate = hypoxanthine + 5-phospho-alpha-D-ribose 1-diphosphate [RHEA:17973]
  XMP + diphosphate = xanthine + 5-phospho-alpha-D-ribose 1-diphosphate [RHEA:10800]
